Coenzyme metabolism > phylloquinone synthesis > 1,4-dihydroxy-2-naphthoyl-CoA synthase
Chondrus crispus, MapMan bin assignment (Mercator4 X4, Ensembl Plants 39)

Identifier: 7.13.4
Parent bin: Coenzyme metabolism > phylloquinone synthesis

Genes assigned to this bin (1):
- CHC_T00008821001 (naphthoate synthase)
